Acetyl-CoA biosynthesis in Shewanella denitrificans OS217

Class: Metabolic intermediate biosynthesis. Proteins placed by automatic annotation (unreviewed entries).

Sub-pathway: acetyl-CoA from acetate
Step 1 of 2: acetate kinase (EC 2.7.2.1). Genes: ackA (Sden_2409, Q12LI7)
  acetate + ATP = acetyl phosphate + ADP [RHEA:11352]
Step 2 of 2: phosphate acetyltransferase (EC 2.3.1.8). Genes: Sden_2410 (Q12LI6)
  acetyl-CoA + phosphate = acetyl phosphate + CoA [RHEA:19521]
